1755241.3 (emmamglass/ProbioticsAndWomensHealth): Pyruvate metabolism
Organism: Anaerococcus nagyae
9 reactions and 13 genes.
The model file names no subsystems; reactions are grouped by the subsystem or pathway that their identifiers have in BiGG, VMH, KEGG or MetaCyc, so a group may be only a fragment of its pathway.
Gene identifiers with a prefix, such as apr:Apre_0229, appear to be sequence matches in KEGG and can belong to other species.

1. 'malic' enzyme, EC 1.1.1.38, 1.1.1.39
   L-Malate + NAD <=> NADH + CO2 + Pyruvate  (cytosol)
   Genes: apr:Apre_0229

2. D-Lactate Dehydrogenase, EC 1.1.1.28
   NAD + D-Lactate <=> NADH + Pyruvate + H+  (cytosol)
   Genes: mcl:MCCL_0071

3. NTP:pyruvate O2-phosphotransferase, EC 2.7.1.40
   NTP + Pyruvate <=> NDP + Phosphoenolpyruvate + H+  (cytosol)
   Genes: apr:Apre_0677

4. Ppdk, EC 2.7.9.1
   ATP + Phosphate + Pyruvate => PPi + AMP + Phosphoenolpyruvate + 2 H+  (cytosol)
   Genes: apr:Apre_1243

5. Glyoxalase Ii, EC 3.1.2.6
   (R)-S-Lactoylglutathione + H2O <=> GSH + D-Lactate + H+  (cytosol)
   Genes: cfm:BJL90_07740 or vig:BKP57_10295 or lwd:JCM16777_0675 or apr:Apre_0912 or vpn:A21D_01442

6. Lactate Racemase, EC 5.1.2.1
   L-Lactate <=> D-Lactate  (cytosol)
   Genes: apr:Apre_1605

7. Acylphosphatase, EC 3.6.1.7
   Acetylphosphate + H2O => Phosphate + Acetate + H+  (cytosol)
   Genes: apr:Apre_0986

8. Acetyl-CoA:propanoate CoA-transferase, EC 2.8.3.1
   Acetyl-CoA + Propionate <=> Acetate + Propionyl-CoA  (cytosol)
   Genes: cdrk:B9W14_06535

9. (R)-Lactate Hydro-Lyase, EC 4.2.1.130
   2-Oxopropanal + H2O => H+ + D-Lactate  (cytosol)
   Genes: amyc:CU254_23335